Cholesterol biosynthesis with skeletal dysplasias
Rattus norvegicus pathway, WikiPathways WP4804
This pathway was inferred from Homo sapiens pathway WP4804.gpml (WP4804_r141098) with a 100.0% conversion rate.
Classified as: genetic disease; cholesterol biosynthetic pathway; disease pathway

Issue: Unable to find 4,4,14-alpha-trimethylcholesta-8(9)-en-3beta-ol from metabolite databases.

Taken from Radiographic features of the skeleton in disorders of post-squalene cholesterol biosynthesis by Rossi M, Hall CM, Bouvier R, Collardeau-Frachon S, Le Breton F, Bucourt M, Cordier MP, Vianey-Saban C, Parenti G, Andria G, Le Merrer M, Edery P, Offiah AC.

Linked with a dotted arrow to the GeneProduct nodes are diseases caused by mutation in the respective gene.

Interactions:
- Dhcr24 leads to OMIM:602398 Desmosterolosis (dashed line)
- Lanosterol is converted to Metabolite (catalysed by Dhcr24)
- Lanosterol is converted to 4,4-dimethyl-5alpha-cholesta-8,14,24-trien-3beta-ol (catalysed by CYP51A1)
- Metabolite is converted to 4,4-Dimethylcholesta-8(9),14-dien-3beta-ol (catalysed by CYP51A1)
- 4,4-Dimethylcholesta-8(9),14-dien-3beta-ol is converted to 4,4-dimethyl-5alpha-cholest-8-en-3beta-ol (catalysed by AABR07021955.1 (Lbr))
- 4,4-dimethyl-5alpha-cholest-8-en-3beta-ol is converted to (5alpha)-cholest-8-en-3beta-ol (catalysed by Nsdhl)
- (5alpha)-cholest-8-en-3beta-ol is converted to Lathosterol (catalysed by Ebp)
- (5alpha)-cholest-8-en-3beta-ol is converted to 8-Dehydrocholesterol (catalysed by Sc5d)
- Lathosterol is converted to 7-Dehydrocholesterol (catalysed by Sc5d)
- 7-Dehydrocholesterol is converted to Cholesterol (catalysed by Dhcr7)
- 7-Dehydrocholesterol is converted to Vitamin D
- 8-Dehydrocholesterol <=> 7-Dehydrocholesterol (catalysed by Ebp)
- 4,4-dimethyl-5alpha-cholesta-8,14,24-trien-3beta-ol is converted to 4,4-Dimethylcholesta-8(9),14-dien-3beta-ol (catalysed by Dhcr24)
- 4,4-dimethyl-5alpha-cholesta-8,14,24-trien-3beta-ol leads to 14-Demethyllanosterol (catalysed by AABR07021955.1 (Lbr))
- 14-Demethyllanosterol is converted to 4,4-dimethyl-5alpha-cholest-8-en-3beta-ol (catalysed by Dhcr24)
- 14-Demethyllanosterol is converted to Zymosterol (catalysed by Nsdhl)
- Zymosterol is converted to (5alpha)-cholest-8-en-3beta-ol (catalysed by Dhcr24)
- Zymosterol leads to (3beta,5alpha)-cholesta-7,24-dien-3-ol (catalysed by Ebp)
- (3beta,5alpha)-cholesta-7,24-dien-3-ol is converted to Lathosterol (catalysed by Dhcr24)
- (3beta,5alpha)-cholesta-7,24-dien-3-ol leads to 7-Dehydrodesmosterol (catalysed by Sc5d)
- 7-Dehydrodesmosterol is converted to 7-Dehydrocholesterol (catalysed by Dhcr24)
- 7-Dehydrodesmosterol leads to Desmosterol (catalysed by Dhcr7)
- Desmosterol is converted to Cholesterol (catalysed by Dhcr24)
- AABR07021955.1 (Lbr) leads to OMIM:215140 Greenberg dysplasia (dashed line)
- Nsdhl leads to OMIM:308050 Congenital hemidysplasia with ichthyosiform erythroderma and limb defects (dashed line)
- Ebp leads to OMIM:302960 Chondrodysplasia punctata 2, X-linked dominant (dashed line)

Genes and proteins (7): Dhcr24, Dhcr7, Lbr, Sc5d, Cyp51, Nsdhl, Ebp

Metabolites: 4,4-Dimethylcholesta-8(9),14-dien-3beta-ol (HMDB0060147), Cholesterol (CHEBI:16113), Zymosterol (CHEBI:18252), 7-Dehydrodesmosterol (CHEBI:27910), 8-Dehydrocholesterol (HMDB0002027), Lanosterol (CHEBI:16521), 4,4-dimethyl-5alpha-cholest-8-en-3beta-ol (CHEBI:87044), Vitamin D (CHEBI:27300), 4,4-dimethyl-5alpha-cholesta-8,14,24-trien-3beta-ol (CHEBI:17813), Desmosterol (CHEBI:17737), Metabolite, 14-Demethyllanosterol (CHEBI:18364), 7-Dehydrocholesterol (CHEBI:17759), (5alpha)-cholest-8-en-3beta-ol (CHEBI:16608), Lathosterol (CHEBI:17168), (3beta,5alpha)-cholesta-7,24-dien-3-ol (CHEBI:16290)

References:
- Rossi M et al. (2015) Radiographic features of the skeleton in disorders of post-squalene cholesterol biosynthesis. Pediatr Radiol. PMID 25646736